L-alanine degradation via dehydrogenase pathway in Streptomyces caelestis

Class: Amino-acid degradation. Proteins placed by automatic annotation (unreviewed entries).

Sub-pathway: NH(3) and pyruvate from L-alanine
Step 1 of 1: alanine dehydrogenase (EC 1.4.1.1). Genes: ADK41_01575 (A0A0M8QR17), HDA41_001735 (A0A7W9H1N5)
  L-alanine + NAD(+) + H2O = pyruvate + NH4(+) + NADH + H(+) [RHEA:18405]
